Phaeobacter inhibens M634

Carbohydrate-active enzymes of this genome, by CAZy family (locus or protein name [GenBank protein]).
Taxonomy ID: 221822
Lineage: cellular organisms; Bacteria; Pseudomonadati; Pseudomonadota; Alphaproteobacteria; Rhodobacterales; Roseobacteraceae; Phaeobacter
Glycoside Hydrolases (GH) in 23 proteins; GlycosylTransferases (GT) in 52 proteins; Carbohydrate Esterases (CE) in 4 proteins; Carbohydrate-Binding Modules (CBM) in 4 proteins

GH1
  K4K97_03725 [UWR81057.1]
GH3
  K4K97_05385 (NagZ) [UWR81369.1]
GH13
  K4K97_03750 [UWR81062.1]
GH16
  K4K97_18245 [UWR82140.1]
GH18+CE4+GT2
  K4K97_00685 [UWR80493.1]
GH23
  K4K97_06885 [UWR81645.1]
  K4K97_08850 [UWR78753.1]
  K4K97_13580 [UWR79622.1]
  K4K97_02870 [UWR80896.1]
GH25
  K4K97_14095 [UWR79723.1]
GH36
  K4K97_03490 [UWR81013.1]
GH42
  K4K97_03460 [UWR81007.1]
GH102
  K4K97_16935 [UWR80246.1]
GH103
  K4K97_15215 [UWR79930.1]
  K4K97_18555 [UWR82200.1]
  K4K97_17550 [UWR80360.1]
  K4K97_06070 [UWR81496.1]
  K4K97_18615 [UWR82211.1]
GH108
  K4K97_08315 [UWR81914.1]
GH186
  K4K97_05975 [UWR81478.1]
GH188
  K4K97_06350 [UWR81550.1]
GHnc
  K4K97_16005 [UWR80068.1]
  K4K97_17180 [UWR82116.1]
GT1
  K4K97_01995 [UWR80732.1]
  K4K97_01975 [UWR80728.1]
GT2
  K4K97_18280 [UWR82147.1]
  K4K97_18255 [UWR82142.1]
  K4K97_02330 [UWR80793.1]
  K4K97_00960 [UWR80539.1]
  K4K97_02440 [UWR80814.1]
  K4K97_02485 [UWR80823.1]
  K4K97_18285 [UWR82328.1]
  K4K97_18260 [UWR82143.1]
  K4K97_18865 [UWR82350.1]
  K4K97_02490 [UWR80824.1]
  K4K97_03110 [UWR80943.1]
  K4K97_02465 [UWR80819.1]
  K4K97_08060 [UWR81866.1]
  K4K97_05970 (MdoH) [UWR81477.1]
GT4
  K4K97_18860 [UWR82349.1]
  K4K97_04885 [UWR81276.1]
  K4K97_01990 [UWR80731.1]
  K4K97_18715 [UWR82364.1]
  K4K97_01985 (fragment) [UWR80730.1]
  K4K97_02435 [UWR80813.1]
GT11
  K4K97_15880 [UWR82106.1]
GT14
  K4K97_17300 [UWR80314.1]
  K4K97_13865 [UWR79678.1]
GT19
  K4K97_06980 (LpxB) [UWR81664.1]
GT25
  K4K97_15855 [UWR80041.1]
GT26
  K4K97_02480 [UWR80822.1]
GT28
  K4K97_04605 [UWR81220.1]
GT30
  K4K97_16100 [UWR80087.1]
  K4K97_04890 [UWR81277.1]
GT32+GTnc
  K4K97_10755 [UWR79100.1]
GT41
  K4K97_14945 [UWR79880.1]
  K4K97_08515 [UWR81950.1]
  K4K97_07550 [UWR81770.1]
GT51
  K4K97_09545 [UWR78878.1]
  K4K97_13800 [UWR79665.1]
  K4K97_00395 (PbpC) [UWR80436.1]
  K4K97_17380 (MtgA) [UWR80327.1]
GT107+GT107
  K4K97_04250 [UWR81156.1]
GT119
  K4K97_12400 (RodA) [UWR79400.1]
  K4K97_04600 (FtsW) [UWR81219.1]
GTnc
  K4K97_18035 [UWR82323.1]
  K4K97_18290 [UWR82148.1]
  K4K97_10760 [UWR79101.1]
  K4K97_05265 [UWR81348.1]
  K4K97_16560 [UWR80173.1]
  K4K97_11475 [UWR79235.1]
  K4K97_17295 [UWR80313.1]
  K4K97_05705 [UWR81425.1]
CE4
  K4K97_02525 (PuuE) [UWR80831.1]
CE9
  K4K97_13075 (NagA) [UWR79529.1]
CE11
  K4K97_04650 (LpxC) [UWR81229.1]
CBM50
  K4K97_00135 [UWR80392.1]
  K4K97_09060 [UWR78786.1]
  K4K97_00130 [UWR80391.1]
CBM50+CBM50
  K4K97_05175 [UWR81332.1]